Organism: Lactobacillus gasseri ATCC 33323 = JCM 1131. Proteins placed by automatic annotation (unreviewed entries).

Sub-pathway: 5-phospho-alpha-D-ribose 1-diphosphate from D-ribose 5-phosphate (route I)
Step 1 of 1: ribose-phosphate diphosphokinase (EC 2.7.6.1). Genes: prs (LGAS_0212, A0A806A4B2)
  D-ribose 5-phosphate + ATP = 5-phospho-alpha-D-ribose 1-diphosphate + AMP + H(+) [RHEA:15609]

Pathway: 5-phospho-alpha-D-ribose 1-diphosphate biosynthesis (metabolic intermediate biosynthesis) in Lactobacillus gasseri ATCC 33323 = JCM 1131.
